MapMan bin: Cell wall organisation > cutin and suberin > cuticular lipid formation > monoacylglyceryl ester monomer biosynthesis > suberin sn-glycerol-3-phosphate acyltransferase
Species: Chenopodium quinoa
Database: MapMan bin assignment (PLAZA 5.0)
Identifier: 21.9.1.5.2
Parent bin: Cell wall organisation > cutin and suberin > cuticular lipid formation > monoacylglyceryl ester monomer biosynthesis

Genes assigned to this bin (2):
- AUR62012122
- LOC110722317 (glycerol-3-phosphate acyltransferase 7-like)
